Organism: Arabidopsis thaliana
Source: MapMan bin assignment (MapMan store resource 532)

Genes assigned to this bin (1):
- PAT2 (protein affected trafficking 2)

MapMan bin: Vesicle trafficking > multi-pathway trafficking regulation > clathrin coated vesicle (CCV) machinery > AP-3 cargo adaptor complex > large subunit beta (AP3B)
Identifier: 22.5.1.4.2
Parent bin: Vesicle trafficking > multi-pathway trafficking regulation > clathrin coated vesicle (CCV) machinery > AP-3 cargo adaptor complex
